One subsystem of Gut microbiome atlas model msp_0979, a genome-scale metabolic model of unclassified Christensenellaceae-Catabacteriaceae (metagenomic species pangenome msp_0979): 15 reactions.
The model file names no subsystems; reactions are grouped by the subsystem or pathway that their identifiers have in BiGG, VMH, KEGG or MetaCyc, so a group may be only a fragment of its pathway.

1. (R)-Mevalonate:NAD+ oxidoreductase (CoA-acetylating), EC 1.1.1.88
   2 NAD + CoA + Mevalonic acid <-> 2 NADH + 2 H+ + HMG-CoA  (cytosol)

2. ATP:(R)-5-phosphomevalonate phosphotransferase, EC 2.7.4.2
   ATP + 5-phosphomevalonate <-> ADP + 5-diphosphomevalonate  (cytosol)

3. ATP:(R)-5-diphosphomevalonate carboxy-lyase (dehydrating), EC 4.1.1.33
   ATP + 5-diphosphomevalonate -> ADP + Phosphate + CO2 + Isopentenyldiphosphate  (cytosol)

4. Isopentenyl-diphosphate delta3-delta2-isomerase, EC 5.3.3.2
   Isopentenyldiphosphate <-> DMAPP  (cytosol)

5. Dimethylallyl-diphosphate:isopentenyl-diphosphate, EC 2.5.1.1, 2.5.1.10, 2.5.1.29
   Isopentenyldiphosphate + DMAPP -> PPi + Geranyldiphosphate  (cytosol)

6. Geranyl-diphosphate:isopentenyl-diphosphate geranyltrans-transferase, EC 2.5.1.1, 2.5.1.10, 2.5.1.29
   Isopentenyldiphosphate + Geranyldiphosphate -> PPi + Farnesyldiphosphate  (cytosol)

7. trans,trans-Farnesyl-diphosphate:isopentenyl-diphosphate, EC 2.5.1.29
   Isopentenyldiphosphate + Farnesyldiphosphate -> PPi + Geranylgeranyl diphosphate  (cytosol)

8. decaprenyl synthase, EC 2.5.1.91
   7 Isopentenyldiphosphate + Farnesyldiphosphate -> 7 PPi + all trans Decaprenyl diphosphate  (cytosol)

9. di-trans,poly-cis-Decaprenyl-diphosphate:isopentenyl-diphosphate, EC 2.5.1.31
   7 Isopentenyldiphosphate + trans,trans,cis-Geranylgeranyl diphosphate -> 7 PPi + Bactoprenyl diphosphate  (cytosol)

10. CTP: 2-C-Methyl-D-erythritol 4-phosphate cytidylyltransferase, EC 2.7.7.60
   CTP + 2-C-methyl-D-erythritol4-phosphate <-> PPi + 4--cytidine5-diphospho-2-C-methyl-D-erythritol  (cytosol)

11. 2-Phospho-4-(cytidine 5'-diphospho)-2-C-methyl-D-erythritol, EC 4.6.1.12
   CMP + 2-C-methyl-D-erythritol2-4-cyclodiphosphate -> 2-phospho-4--cytidine5-diphospho-2-C-methyl-D-erythritol  (cytosol)

12. 1-Deoxy-D-xylulose-5-phosphate isomeroreductase, EC 1.1.1.267
   NADP + 2-C-methyl-D-erythritol4-phosphate <-> NADPH + H+ + 1-deoxy-D-xylulose5-phosphate  (cytosol)

13. (E)-4-hydroxy-3-methylbut-2-en-1-yl-diphosphate:oxidized ferredoxinoxidoreductase (hydrating), EC 1.17.7.1
   2-C-methyl-D-erythritol2-4-cyclodiphosphate + 2 Reducedferredoxin <-> H2O + 1-Hydroxy-2-methyl-2-butenyl 4-diphosphate + 2 Oxidizedferredoxin  (cytosol)

14. isopentenyl-diphosphate:NAD(P)+ oxidoreductase, EC 1.17.1.2
   NADPH + H+ + 1-Hydroxy-2-methyl-2-butenyl 4-diphosphate -> H2O + NADP + Isopentenyldiphosphate  (cytosol)

15. 1-hydroxy-2-methyl-2-(E)-butenyl 4-diphosphate reductase (dmpp), EC 1.17.1.2
   NADH + H+ + 1-Hydroxy-2-methyl-2-butenyl 4-diphosphate -> H2O + NAD + DMAPP  (cytosol)

Subsystem: Terpenoid backbone biosynthesis